Transcriptional cascade regulating adipogenesis
Organism: Canis familiaris. WikiPathways WP4211.
This pathway was inferred from Homo sapiens pathway WP4211.gpml (WP4211_r107570) with a 92.0% conversion rate.
Classified as: fat cell; signaling pathway pertinent to development

Peroxisome proliferator-activated receptor gamma (PPARG) lies at the core of the transcriptional cascade that regulates adipogenesis. The expression of PPARG is regulated by several pro-adipogenic (green) and anti-adipogenic (orange) factors. PPARG itself is activated by an as-yet-uncharacterized ligand. CCAAT-enhancer-binding protein alpha (C/EBPA) is regulated through a series of inhibitory protein–protein interactions. Some transcription-factor families have several members that participate in adipogenesis, such as the Krüppel-like factors (KLFs). Rosen et al. Figure 2a

Steps of the pathway:
- KLF15 stimulates PPARG
- PPARG stimulates Genes of terminal adipocyte differentiation
- PPARG stimulates CEBPA
- CEBPA stimulates PPARG
- CEBPA stimulates Genes of terminal adipocyte differentiation
- KLF2 inhibits PPARG
- KLF5 stimulates PPARG
- SREBF1 stimulates PPARG
- CEBPG inhibits CEBPB
- CEBPB -- CEBPD
- DDIT3 inhibits CEBPB
- EGR2 stimulates CEBPB
- (CEBPD, CEBPB) stimulates PPARG
- (CEBPD, CEBPB) stimulates CEBPA
- GATA2:GATA3 complex inhibits PPARG
- GATA2:GATA3 complex inhibits CEBPA

Gene products (13): GATA2, GATA3, CEBPA, CEBPG, KLF5, SREBF1, CEBPD, CEBPB, PPARG, KLF2, EGR2, DDIT3, KLF15

Diagram labels: Anti-adipogenic; Pro-adipogenic
References:
- Rosen ED et al. (2006) Adipocyte differentiation from the inside out. Nat Rev Mol Cell Biol. PMID 17139329